AGORA2 Micrococcus luteus trpE16: Phenylalanine metabolism
Organism: Micrococcus luteus trpE16
13 reactions and 12 genes.
Reactions are grouped by the subsystem they have in other AGORA2 strains.

1. 3-deoxy-D-arabino-heptulosonate 7-phosphate synthetase, EC 4.1.2.15
   D-Erythrose 4-phosphate + Water + Phosphoenolpyruvate → 2-Dehydro-3-deoxy-D-arabino-heptonate 7-phosphate + hydrogenphosphate  (cytoplasm)
   Genes: Micrococcus_luteus_trpE16__.RAST.CDS.1359 and unknown genes

2. 3-dehydroquinate synthase, EC 4.2.3.4
   2-Dehydro-3-deoxy-D-arabino-heptonate 7-phosphate → 3-Dehydroquinate + hydrogenphosphate  (cytoplasm)
   Genes: Micrococcus_luteus_trpE16__.RAST.CDS.1249

3. 3-dehydroquinate dehydratase, irreversible, EC 4.2.1.10
   3-Dehydroquinate → 3-Dehydroshikimate + Water  (cytoplasm)
   Genes: Micrococcus_luteus_trpE16__.RAST.CDS.2118

4. shikimate dehydrogenase, EC 1.1.1.25
   3-Dehydroshikimate + proton + Nicotinamide adenine dinucleotide phosphate - reduced ⇌ Nicotinamide adenine dinucleotide phosphate + Shikimate  (cytoplasm)
   Genes: Micrococcus_luteus_trpE16__.RAST.CDS.1252

5. shikimate kinase, EC 2.7.1.71
   ATP + Shikimate → ADP + proton + Shikimate 5-phosphate  (cytoplasm)
   Genes: Micrococcus_luteus_trpE16__.RAST.CDS.1250

6. 3-phosphoshikimate 1-carboxyvinyltransferase, EC 2.5.1.19
   Phosphoenolpyruvate + Shikimate 5-phosphate ⇌ 5-O-(1-Carboxyvinyl)-3-phosphoshikimate + hydrogenphosphate  (cytoplasm)
   Genes: Micrococcus_luteus_trpE16__.RAST.CDS.762

7. chorismate synthase, EC 4.2.3.5
   5-O-(1-Carboxyvinyl)-3-phosphoshikimate → chorismate + hydrogenphosphate  (cytoplasm)
   Genes: Micrococcus_luteus_trpE16__.RAST.CDS.1251

8. chorismate mutase, EC 5.4.99.5
   chorismate → Prephenate  (cytoplasm)

9. L-arogenate:2-oxoglutarate aminotransferase, EC 2.6.1.57
   L-Arogenate + Oxaloacetate ⇌ L-aspartate + Prephenate  (cytoplasm)
   Genes: Micrococcus_luteus_trpE16__.RAST.CDS.1994

10. prephenate dehydratase, EC 4.2.1.51
   proton + Prephenate → Carbon dioxide + Water + keto-phenylpyruvate  (cytoplasm)
   Genes: Micrococcus_luteus_trpE16__.RAST.CDS.112

11. Phenylalanine Transaminase, EC 2.6.1.1, 2.6.1.42, 2.6.1.5, 2.6.1.57, 2.6.1.58, 2.6.1.9
   2-Oxoglutarate + L-phenylalanine ⇌ L-glutamate + keto-phenylpyruvate  (cytoplasm)
   Genes: Micrococcus_luteus_trpE16__.RAST.CDS.730 and Micrococcus_luteus_trpE16__.RAST.CDS.1994

12. Phenylacetate Coenzyme A Ligase, EC 6.2.1.30
   ATP + Coenzyme A + phenylacetate → AMP + phenylacetyl-CoA(4-) + Diphosphate  (cytoplasm)
   Genes: Micrococcus_luteus_trpE16__.RAST.CDS.2018

13. Phenylpropanoate Dioxygenase, EC 1.14.12.19
   proton + Nicotinamide adenine dinucleotide - reduced + O2 + Phenylpropanoate → cis-3-(3-carboxyethyl)-3,5-cyclohexadiene-1,2-diol + Nicotinamide adenine dinucleotide  (cytoplasm)
   Genes: Micrococcus_luteus_trpE16__.RAST.CDS.1991 and unknown gene

Genes: Micrococcus_luteus_trpE16__.RAST.CDS.1251, Micrococcus_luteus_trpE16__.RAST.CDS.1359, Micrococcus_luteus_trpE16__.RAST.CDS.1249, Micrococcus_luteus_trpE16__.RAST.CDS.2118, Micrococcus_luteus_trpE16__.RAST.CDS.1994, Micrococcus_luteus_trpE16__.RAST.CDS.2018, Micrococcus_luteus_trpE16__.RAST.CDS.730, Micrococcus_luteus_trpE16__.RAST.CDS.112, Micrococcus_luteus_trpE16__.RAST.CDS.1991, Micrococcus_luteus_trpE16__.RAST.CDS.762, Micrococcus_luteus_trpE16__.RAST.CDS.1252, Micrococcus_luteus_trpE16__.RAST.CDS.1250